MapMan bin: RNA processing > RNA modification > N6-threonylcarbamoylation > KEOPS/EKC threonylcarbamoyl-AMP synthase complex > component CGI121
Species: Setaria italica
Database: MapMan bin assignment (PLAZA 5.0)
Identifier: 16.5.2.2.3
Parent bin: RNA processing > RNA modification > N6-threonylcarbamoylation > KEOPS/EKC threonylcarbamoyl-AMP synthase complex

Genes assigned to this bin (1):
- Seita.5G097700
